Pathway: Nucleotide excision repair - Candidatus Fermentithermobacillus carboniphilus
KEGG pathway fcz03420
Organism: Candidatus Fermentithermobacillus carboniphilus (Prokaryotes > Bacteria > other Bacillota > Fermentithermobacillus)
Genes are placed on KEGG's reference pathway by orthology. The organism may not use every step.
Only part of this genome's gene assignments is listed here.
Class: Genetic Information Processing > Replication and repair

Nucleotide excision repair (NER) is a mechanism to recognize and repair bulky DNA damage caused by compounds, environmental carcinogens, and exposure to UV-light. In humans hereditary defects in the NER pathway are linked to at least three diseases: xeroderma pigmentosum (XP), Cockayne syndrome (CS), and trichothiodystrophy (TTD). The repair of damaged DNA involves at least 30 polypeptides within two different sub-pathways of NER known as transcription-coupled repair (TCR-NER) and global genome repair (GGR-NER). TCR refers to the expedited repair of lesions located in the actively transcribed strand of genes by RNA polymerase II (RNAP II). In GGR-NER the first step of damage recognition involves XPC-hHR23B complex together with XPE complex (in prokaryotes, uvrAB complex). The following steps of GGR-NER and TCR-NER are similar.

Genes
- ligA (IMF26_08125): DNA ligase (NAD+) [K01972; EC 6.5.1.2]
- polA (IMF26_08435): DNA polymerase I [K02335; EC 2.7.7.7]
- uvrA (IMF26_07755): excinuclease ABC subunit A [K03701]
- uvrB (IMF26_07750): excinuclease ABC subunit B [K03702]
- uvrC (IMF26_07760): excinuclease ABC subunit C [K03703]
- mfd (IMF26_06755): transcription-repair coupling factor (superfamily II helicase) [K03723; EC 5.6.2.4]
